# Benzoate degradation - Stieleria neptunia
KEGG pathway snep00362
Organism: Stieleria neptunia (Prokaryotes > Bacteria > Planctomycetota > Stieleria)
The steps and any description are KEGG's general ones. This genome's genes are matched to them by orthology.
Class: Metabolism > Xenobiotics biodegradation and metabolism

Reactions:
2-Oxocyclohexane-1-carbonyl-CoA => Pimeloyl-CoA. 2-Oxocyclohexane-1-carbonyl-CoA + H2O <=> Pimeloyl-CoA (R05592, EC 3.1.2.-). Catalysed by 2-ketocyclohexanecarboxyl-CoA hydrolase: menB (Enr13x_48970).
cis,cis-Muconate <=> (S)-5-Oxo-2,5-dihydrofuran-2-acetate (R06989, EC 5.5.1.1). Catalysed by muconate cycloisomerase: menC (Enr13x_54670).
3-Oxoadipyl-CoA => Succinyl-CoA + Acetyl-CoA. Succinyl-CoA + Acetyl-CoA <=> CoA + 3-Oxoadipyl-CoA (R00829, EC 2.3.1.16). Catalysed by acetyl-CoA acyltransferase: phbA (Enr13x_49140).
3,4-Dihydroxybenzoate => 3-Carboxy-cis,cis-muconate. 3,4-Dihydroxybenzoate + Oxygen <=> 3-Carboxy-cis,cis-muconate (R01631, EC 1.13.11.3). Catalysed by protocatechuate 3,4-dioxygenase, beta subunit: pcaH (Enr13x_45660).
2-Carboxy-2,5-dihydro-5-oxofuran-2-acetate <=> 2-Oxo-2,3-dihydrofuran-5-acetate. 2-Carboxy-2,5-dihydro-5-oxofuran-2-acetate <=> 2-Oxo-2,3-dihydrofuran-5-acetate + CO2 (R03470, EC 4.1.1.44). Catalysed by 4-carboxymuconolactone decarboxylase: Enr13x_00120.
3-Hydroxypimeloyl-CoA => 3-Oxopimeloyl-CoA. 3-Hydroxypimeloyl-CoA + NAD+ <=> 3-Oxopimeloyl-CoA + NADH + H+ (R05305, EC 1.1.1.35). Catalysed by 3-hydroxyacyl-CoA dehydrogenase / enoyl-CoA hydratase / 3-hydroxybutyryl-CoA epimerase: fadJ (Enr13x_49150); 3-hydroxyacyl-CoA dehydrogenase / enoyl-CoA hydratase / 3-hydroxybutyryl-CoA epimerase / enoyl-CoA isomerase: fadB (Enr13x_44540).
3-Oxopimeloyl-CoA => Glutaryl-CoA. 3-Oxopimeloyl-CoA + CoA <=> Glutaryl-CoA + Acetyl-CoA (R05586, EC 2.3.1.16). Catalysed by acetyl-CoA acyltransferase: phbA.
Crotonoyl-CoA => (S)-3-Hydroxybutanoyl-CoA. (S)-3-Hydroxybutanoyl-CoA <=> Crotonoyl-CoA + H2O (R03026, EC 4.2.1.17). Catalysed by 3-hydroxyacyl-CoA dehydrogenase / enoyl-CoA hydratase / 3-hydroxybutyryl-CoA epimerase: fadJ; 3-hydroxyacyl-CoA dehydrogenase / enoyl-CoA hydratase / 3-hydroxybutyryl-CoA epimerase / enoyl-CoA isomerase: fadB.
Acetoacetyl-CoA => Acetyl-CoA. 2 Acetyl-CoA <=> CoA + Acetoacetyl-CoA (R00238, EC 2.3.1.16, 2.3.1.9). Catalysed by acetyl-CoA C-acetyltransferase: bktB (Enr13x_12830); acetyl-CoA acyltransferase: phbA.
Glutaconyl-1-CoA => Crotonoyl-CoA. Glutaconyl-1-CoA <=> Crotonoyl-CoA + CO2 (R03028, EC 1.3.8.6, 7.2.4.5). Catalysed by carboxybiotin decarboxylase: gcdB_1 (Enr13x_02230), gcdB_2 (Enr13x_12950); glutaconyl-CoA/methylmalonyl-CoA decarboxylase subunit gamma: gcdC (Enr13x_12930); glutaconyl-CoA/methylmalonyl-CoA decarboxylase subunit delta: Enr13x_12940.
